Organism: Homo sapiens

Predicted complexes listed under this subunit:
OR5C1, [this subunit] [hu.MAP3]

Subunit: OR52B2